N-acetylneuraminate degradation in Buttiauxella brennerae ATCC 51605

Class: Amino-sugar metabolism. Proteins placed by automatic annotation (unreviewed entries).

Sub-pathway: D-fructose 6-phosphate from N-acetylneuraminate
Step 1 of 5: N-acetylneuraminate lyase (EC 4.1.3.3). Genes: nanA (M975_3326, A0A1B7IJV2)
  aceneuramate = aldehydo-N-acetyl-D-mannosamine + pyruvate [RHEA:23296]
Step 3 of 5: N-acylglucosamine-6-phosphate 2-epimerase (EC 5.1.3.9). Genes: nanE (M975_3324, A0A1B7IJX8)
  an N-acyl-D-glucosamine 6-phosphate = an N-acyl-D-mannosamine 6-phosphate [RHEA:23932]
Step 5 of 5: glucosamine-6-phosphate deaminase (EC 3.5.99.6). Genes: nagB (M975_0613, A0A1B7IVU8)
  alpha-D-glucosamine 6-phosphate + H2O = beta-D-fructose 6-phosphate + NH4(+) [RHEA:12172]
